Pathway: Glycerophospholipid metabolism - Poseidonibacter lekithochrous
KEGG pathway alk00564
Organism: Poseidonibacter lekithochrous (Prokaryotes > Bacteria > Campylobacterota > Poseidonibacter)
The steps and any description are KEGG's general ones. This genome's genes are matched to them by orthology.
Class: Metabolism > Lipid metabolism

[Phosphatidylethanolamine (PE) biosynthesis, PA => PS => PE (module M00093, complete in this genome)]
Step 1: Phosphatidate => CDP-diacylglycerol. CTP + Phosphatidate <=> Diphosphate + CDP-diacylglycerol (R01799, EC 2.7.7.41). Catalysed by phosphatidate cytidylyltransferase: cdsA (ALEK_0277).
Step 2: CDP-diacylglycerol => Phosphatidylserine. CDP-diacylglycerol + L-Serine <=> CMP + Phosphatidylserine (R01800, EC 2.7.8.8). Catalysed by CDP-diacylglycerol---serine O-phosphatidyltransferase: pssA (ALEK_1877).
Step 3: Phosphatidylserine => Phosphatidylethanolamine. Phosphatidylserine <=> Phosphatidylethanolamine + CO2 (R02055, EC 4.1.1.65). Catalysed by phosphatidylserine decarboxylase: psd (ALEK_3239).

[Further reactions]
  Phosphatidylcholine => 1-Acyl-sn-glycero-3-phosphocholine. Phosphatidylcholine + H2O <=> 1-Acyl-sn-glycero-3-phosphocholine + Fatty acid (R01315, EC 3.1.1.4). Catalysed by phospholipase A1/A2: pldA (ALEK_2482).
  Phosphatidylcholine => 2-Acyl-sn-glycero-3-phosphocholine. Phosphatidylcholine + H2O <=> 2-Acyl-sn-glycero-3-phosphocholine + Fatty acid (R01316, EC 3.1.1.32). Catalysed by phospholipase A1/A2: pldA.
  sn-Glycerol 3-phosphate <=> Glycerone phosphate. sn-Glycerol 3-phosphate + NAD+ <=> Glycerone phosphate + NADH + H+ (R00842, EC 1.1.1.94). Catalysed by glycerol-3-phosphate dehydrogenase (NAD(P)+): gpsA (ALEK_0053).
  1-Acyl-sn-glycerol 3-phosphate => Phosphatidate. Phosphatidate + CoA <=> 1-Acyl-sn-glycerol 3-phosphate + Acyl-CoA (R02241, EC 2.3.1.51). Catalysed by 1-acyl-sn-glycerol-3-phosphate acyltransferase: plsC (ALEK_0316), ALEK_1384.
  sn-Glycerol 3-phosphate <=> Glycerone phosphate. sn-Glycerol 3-phosphate + NADP+ <=> Glycerone phosphate + NADPH + H+ (R00844, EC 1.1.1.94). Catalysed by glycerol-3-phosphate dehydrogenase (NAD(P)+): gpsA.
  sn-Glycerol 3-phosphate <=> Glycerone phosphate. sn-Glycerol 3-phosphate + FAD <=> Glycerone phosphate + FADH2 (R00848, EC 1.1.5.3). Catalysed by glycerol-3-phosphate dehydrogenase: ALEK_0938, ALEK_1956.
  sn-Glycerol 3-phosphate => 1-Acyl-sn-glycerol 3-phosphate. Acyl phosphate + sn-Glycerol 3-phosphate <=> 1-Acyl-sn-glycerol 3-phosphate + Orthophosphate (R12241, EC 2.3.1.275). Catalysed by acyl phosphate:glycerol-3-phosphate acyltransferase: plsY (ALEK_0425).
  Phosphatidylserine => 2-Acyl-sn-glycero-3-phosphoserine. Phosphatidylserine + H2O <=> 2-Acyl-sn-glycero-3-phosphoserine + Fatty acid (R04034, EC 3.1.1.32). Catalysed by phospholipase A1/A2: pldA.
  Phosphatidylethanolamine => 1-Acyl-sn-glycero-3-phosphoethanolamine. Phosphatidylethanolamine + H2O <=> 1-Acyl-sn-glycero-3-phosphoethanolamine + Fatty acid (R02053, EC 3.1.1.4). Catalysed by phospholipase A1/A2: pldA.
  Phosphatidylethanolamine => 2-Acyl-sn-glycero-3-phosphoethanolamine. Phosphatidylethanolamine + H2O <=> 2-Acyl-sn-glycero-3-phosphoethanolamine + Fatty acid (R02054, EC 3.1.1.32). Catalysed by phospholipase A1/A2: pldA.
  2-Acyl-sn-glycero-3-phosphoethanolamine => Phosphatidylethanolamine. Acyl-[acyl-carrier protein] + 2-Acyl-sn-glycero-3-phosphoethanolamine <=> Acyl-carrier protein + Phosphatidylethanolamine (R04864, EC 2.3.1.40). Catalysed by acyl-[acyl-carrier-protein]-phospholipid O-acyltransferase / long-chain-fatty-acid--[acyl-carrier-protein] ligase: aas (ALEK_3181).
  CDP-diacylglycerol => Phosphatidylglycerophosphate. CDP-diacylglycerol + sn-Glycerol 3-phosphate <=> CMP + Phosphatidylglycerophosphate (R01801, EC 2.7.8.5). Catalysed by CDP-diacylglycerol---glycerol-3-phosphate 3-phosphatidyltransferase: pgsA (ALEK_2462).
  Phosphatidylglycerophosphate => Phosphatidylglycerol. Phosphatidylglycerophosphate + H2O <=> Phosphatidylglycerol + Orthophosphate (R02029, EC 3.1.3.27). Catalysed by phosphatidylglycerophosphatase A: pgpA (ALEK_0157).

[Modules complete in this genome]
  Phosphatidylethanolamine (PE) biosynthesis, PA => PS => PE (M00093)
